Aminobenzoate degradation - Pseudomonas triclosanedens
KEGG pathway ptrl00627
Organism: Pseudomonas triclosanedens (Prokaryotes > Bacteria > other Gammaproteobacteria > Pseudomonas)
Genes are placed on KEGG's reference pathway by orthology. The organism may not use every step.
Only part of this genome's gene assignments is listed here.
Class: Metabolism > Xenobiotics biodegradation and metabolism

## Reactions
  Anthranilate => Catechol. Anthranilate + Oxygen + NADH + H+ <=> Catechol + Ammonia + CO2 + NAD+ (R00823, EC 1.14.12.1). Catalysed by anthranilate 1,2-dioxygenase ferredoxin reductase component: OU419_14380.
  Anthranilate => Catechol. Anthranilate + Oxygen + NADPH + H+ <=> Catechol + Ammonia + CO2 + NADP+ (R00825, EC 1.14.12.1). Catalysed by anthranilate 1,2-dioxygenase ferredoxin reductase component: OU419_14380.
  Benzoyl phosphate => Benzoate. Benzoyl phosphate + H2O <=> Benzoate + Orthophosphate (R01421, EC 3.6.1.7). Catalysed by acylphosphatase: OU419_08395.
  Vanillate => 3,4-Dihydroxybenzoate. Vanillate + Oxygen + NADH + H+ <=> 3,4-Dihydroxybenzoate + NAD+ + H2O + Formaldehyde (R05274, EC 1.14.13.82). Catalysed by vanillate monooxygenase: OU419_25130; vanillate monooxygenase ferredoxin subunit: OU419_14475, OU419_25135.
  4-Hydroxyphenylglyoxylate => 4-Hydroxybenzaldehyde. 4-Hydroxyphenylglyoxylate <=> 4-Hydroxybenzaldehyde + CO2 (R02672, EC 4.1.1.7). Catalysed by benzoylformate decarboxylase: mdlC (OU419_25115).
  alpha-Oxo-benzeneacetic acid => Benzaldehyde. alpha-Oxo-benzeneacetic acid <=> Benzaldehyde + CO2 (R01764, EC 4.1.1.7). Catalysed by benzoylformate decarboxylase: mdlC.
  Phenol => 4-Hydroxybenzoate. 4-Hydroxybenzoate <=> Phenol + CO2 (R01238, EC 4.1.1.61). Catalysed by flavin prenyltransferase: ubiX (OU419_04415).
  Crotonoyl-CoA => (S)-3-Hydroxybutanoyl-CoA. (S)-3-Hydroxybutanoyl-CoA <=> Crotonoyl-CoA + H2O (R03026, EC 4.2.1.17). Catalysed by enoyl-CoA hydratase: OU419_06690, OU419_13190.
  Benzamide => Benzoate. Benzamide + H2O <=> Benzoate + Ammonia (R05590, EC 3.5.1.4). Catalysed by amidase: OU419_00870, OU419_01770, OU419_10985, OU419_12790, OU419_13280, OU419_14675.
